Organism: Leminorella richardii. Proteins placed by automatic annotation (unreviewed entries).

Sub-pathway: D-glyceraldehyde 3-phosphate and pyruvate from 2-dehydro-3-deoxy-D-gluconate
Step 2 of 2: 2-dehydro-3-deoxy-phosphogluconate aldolase (EC 4.1.2.14); 2-dehydro-3-deoxy-phosphogluconate/2-dehydro-3-deoxy-6-phosphogalactonate aldolase (EC 4.1.2.55). Genes: eda_1 (NCTC12151_00742, A0A2X4UP95), eda_2 (NCTC12151_01978, A0A2X4UQR3)
  2-dehydro-3-deoxy-6-phospho-D-gluconate = D-glyceraldehyde 3-phosphate + pyruvate [RHEA:17089]

Pathway: 2-dehydro-3-deoxy-D-gluconate degradation (carbohydrate acid metabolism) in Leminorella richardii.
